A KEGG organism pathway
Organism: Melissococcus plutonius ATCC 35311 (Prokaryotes > Bacteria > Bacilli > Melissococcus)
Derived from the reference map by orthology, which does not show that the pathway is active here.

## Reactions
UDP-N-acetyl-alpha-D-glucosamine => UDP-N-acetyl-3-(1-carboxyvinyl)-D-glucosamine. Phosphoenolpyruvate + UDP-N-acetyl-alpha-D-glucosamine <=> UDP-N-acetyl-3-(1-carboxyvinyl)-D-glucosamine + Orthophosphate (R00660, EC 2.5.1.7). Catalysed by UDP-N-acetylglucosamine 1-carboxyvinyltransferase: MPTP_1562, MPTP_1205.
UDP-N-acetyl-3-(1-carboxyvinyl)-D-glucosamine => UDP-N-acetylmuramate. UDP-N-acetylmuramate + NAD+ <=> UDP-N-acetyl-3-(1-carboxyvinyl)-D-glucosamine + NADH + H+ (R03191, EC 1.3.1.98). Catalysed by UDP-N-acetylmuramate dehydrogenase: MPTP_1768.
UDP-N-acetylmuramate => UDP-N-acetylmuramoyl-L-alanine. ATP + UDP-N-acetylmuramate + L-Alanine <=> ADP + Orthophosphate + UDP-N-acetylmuramoyl-L-alanine (R03193, EC 6.3.2.8). Catalysed by UDP-N-acetylmuramate--alanine ligase: MPTP_1208.
UDP-N-acetylmuramoyl-L-alanine => UDP-N-acetylmuramoyl-L-alanyl-D-glutamate. ATP + UDP-N-acetylmuramoyl-L-alanine + D-Glutamate <=> ADP + Orthophosphate + UDP-N-acetylmuramoyl-L-alanyl-D-glutamate (R02783, EC 6.3.2.9). Catalysed by UDP-N-acetylmuramoylalanine--D-glutamate ligase: MPTP_0771.
UDP-N-acetylmuramoyl-L-alanyl-gamma-D-glutamyl-L-lysine + D-Alanyl-D-alanine => UDPMurNAc(oyl-L-Ala-D-gamma-Glu-L-Lys-D-Ala-D-Ala). ATP + UDP-N-acetylmuramoyl-L-alanyl-gamma-D-glutamyl-L-lysine + D-Alanyl-D-alanine <=> ADP + Orthophosphate + UDPMurNAc(oyl-L-Ala-D-gamma-Glu-L-Lys-D-Ala-D-Ala) (R04573, EC 6.3.2.10). Catalysed by UDP-N-acetylmuramoyl-tripeptide--D-alanyl-D-alanine ligase: MPTP_1645.
MurAc(oyl-L-Ala-D-gamma-Glu-L-Lys-D-Ala-D-Ala)-diphospho-undecaprenol => Undecaprenyl-diphospho-N-acetylmuramoyl-(N-acetylglucosamine)-L-alanyl-gamma-D-glutamyl-L-lysyl-D-alanyl-D-alanine. MurAc(oyl-L-Ala-D-gamma-Glu-L-Lys-D-Ala-D-Ala)-diphospho-undecaprenol + UDP-N-acetyl-alpha-D-glucosamine <=> Undecaprenyl-diphospho-N-acetylmuramoyl-(N-acetylglucosamine)-L-alanyl-gamma-D-glutamyl-L-lysyl-D-alanyl-D-alanine + UDP (R05662, EC 2.4.1.227). Catalysed by UDP-N-acetylglucosamine--N-acetylmuramyl-(pentapeptide) pyrophosphoryl-undecaprenol N-acetylglucosamine transferase: MPTP_0772.
Undecaprenyl-diphospho-N-acetylmuramoyl-(N-acetylglucosamine)-L-alanyl-gamma-D-glutamyl-L-lysyl-D-alanyl-D-alanine => Undecaprenyl-diphospho-N-acetylmuramoyl-(N-acetylglucosamine)-L-alanyl-D-isoglutaminyl-L-lysyl-D-alanyl-D-alanine. ATP + Undecaprenyl-diphospho-N-acetylmuramoyl-(N-acetylglucosamine)-L-alanyl-gamma-D-glutamyl-L-lysyl-D-alanyl-D-alanine + Ammonia <=> ADP + Orthophosphate + Undecaprenyl-diphospho-N-acetylmuramoyl-(N-acetylglucosamine)-L-alanyl-D-isoglutaminyl-L-lysyl-D-alanyl-D-alanine (R05030, EC 6.3.5.13). Catalysed by lipid II isoglutaminyl synthase (glutamine-hydrolysing): MPTP_1549; lipid II isoglutaminyl synthase (glutamine-hydrolysing): MPTP_1548.
Undecaprenyl-diphospho-N-acetylmuramoyl-(N-acetylglucosamine)-L-alanyl-gamma-D-glutamyl-L-lysyl-D-alanyl-D-alanine => Undecaprenyl-diphospho-N-acetylmuramoyl-(N-acetylglucosamine)-L-alanyl-gamma-D-glutamyl-L-lysyl-(L-alanyl)-D-alanyl-D-alanine. L-Alanyl-tRNA + Undecaprenyl-diphospho-N-acetylmuramoyl-(N-acetylglucosamine)-L-alanyl-gamma-D-glutamyl-L-lysyl-D-alanyl-D-alanine <=> tRNA(Ala) + Undecaprenyl-diphospho-N-acetylmuramoyl-(N-acetylglucosamine)-L-alanyl-gamma-D-glutamyl-L-lysyl-(L-alanyl)-D-alanyl-D-alanine (R08779, EC 2.3.2.10). Catalysed by serine/alanine adding enzyme: MPTP_1602.
Undecaprenyl-diphospho-N-acetylmuramoyl-(N-acetylglucosamine)-L-alanyl-gamma-D-glutamyl-L-lysyl-(L-alanyl)-D-alanyl-D-alanine => Undecaprenyl-diphospho-N-acetylmuramoyl-(N-acetylglucosamine)-L-alanyl-gamma-D-glutamyl-L-lysyl-(L-alanyl-L-alanyl)-D-alanyl-D-alanine. L-Alanyl-tRNA + Undecaprenyl-diphospho-N-acetylmuramoyl-(N-acetylglucosamine)-L-alanyl-gamma-D-glutamyl-L-lysyl-(L-alanyl)-D-alanyl-D-alanine <=> tRNA(Ala) + Undecaprenyl-diphospho-N-acetylmuramoyl-(N-acetylglucosamine)-L-alanyl-gamma-D-glutamyl-L-lysyl-(L-alanyl-L-alanyl)-D-alanyl-D-alanine (R08780, EC 2.3.2.-). Catalysed by alanine adding enzyme: MPTP_0445, MPTP_0306.
UDP-N-acetylmuramoyl-L-alanyl-D-glutamate => UDP-N-acetylmuramoyl-L-alanyl-gamma-D-glutamyl-meso-2,6-diaminopimelate. ATP + UDP-N-acetylmuramoyl-L-alanyl-D-glutamate + meso-2,6-Diaminoheptanedioate <=> ADP + Orthophosphate + UDP-N-acetylmuramoyl-L-alanyl-gamma-D-glutamyl-meso-2,6-diaminopimelate (R02788, EC 6.3.2.13). Catalysed by UDP-N-acetylmuramoyl-L-alanyl-D-glutamate--2,6-diaminopimelate ligase: MPTP_1715.
UDP-N-acetylmuramoyl-L-alanyl-gamma-D-glutamyl-meso-2,6-diaminopimelate + D-Alanyl-D-alanine => UDP-N-acetylmuramoyl-L-alanyl-D-glutamyl-6-carboxy-L-lysyl-D-alanyl-D-alanine. ATP + UDP-N-acetylmuramoyl-L-alanyl-gamma-D-glutamyl-meso-2,6-diaminopimelate + D-Alanyl-D-alanine <=> ADP + Orthophosphate + UDP-N-acetylmuramoyl-L-alanyl-D-glutamyl-6-carboxy-L-lysyl-D-alanyl-D-alanine (R04617, EC 6.3.2.10). Catalysed by UDP-N-acetylmuramoyl-tripeptide--D-alanyl-D-alanine ligase: MPTP_1645.
Undecaprenyl-diphospho-N-acetylmuramoyl-L-alanyl-D-glutamyl-meso-2,6-diaminopimeloyl-D-alanyl-D-alanine => Undecaprenyl-diphospho-N-acetylmuramoyl-(N-acetylglucosamine)-L-alanyl-D-glutamyl-meso-2,6-diaminopimeloyl-D-alanyl-D-alanine. Undecaprenyl-diphospho-N-acetylmuramoyl-L-alanyl-D-glutamyl-meso-2,6-diaminopimeloyl-D-alanyl-D-alanine + UDP-N-acetyl-alpha-D-glucosamine <=> Undecaprenyl-diphospho-N-acetylmuramoyl-(N-acetylglucosamine)-L-alanyl-D-glutamyl-meso-2,6-diaminopimeloyl-D-alanyl-D-alanine + UDP (R05032, EC 2.4.1.227). Catalysed by UDP-N-acetylglucosamine--N-acetylmuramyl-(pentapeptide) pyrophosphoryl-undecaprenol N-acetylglucosamine transferase: MPTP_0772.
UDP-N-acetyl-3-(1-carboxyvinyl)-D-glucosamine => UDP-N-acetylmuramate. UDP-N-acetylmuramate + NADP+ <=> UDP-N-acetyl-3-(1-carboxyvinyl)-D-glucosamine + NADPH + H+ (R03192, EC 1.3.1.98). Catalysed by UDP-N-acetylmuramate dehydrogenase: MPTP_1768.
D-Alanine <=> D-Alanyl-D-alanine. ATP + 2 D-Alanine <=> ADP + Orthophosphate + D-Alanyl-D-alanine (R01150, EC 6.3.2.4). Catalysed by D-alanine-D-alanine ligase: MPTP_1646.
di-trans,poly-cis-Undecaprenol => di-trans,poly-cis-Undecaprenyl phosphate. ATP + di-trans,poly-cis-Undecaprenol <=> ADP + di-trans,poly-cis-Undecaprenyl phosphate (R05626, EC 2.7.1.66). Catalysed by undecaprenol kinase: MPTP_1229.
trans,trans-Farnesyl diphosphate => di-trans,poly-cis-Undecaprenyl diphosphate. trans,trans-Farnesyl diphosphate + 8 Isopentenyl diphosphate <=> di-trans,poly-cis-Undecaprenyl diphosphate + 8 Diphosphate (R06447, EC 2.5.1.31). Catalysed by undecaprenyl diphosphate synthase: MPTP_1217.
di-trans,poly-cis-Undecaprenyl diphosphate => di-trans,poly-cis-Undecaprenyl phosphate. di-trans,poly-cis-Undecaprenyl diphosphate + H2O <=> di-trans,poly-cis-Undecaprenyl phosphate + Orthophosphate (R05627, EC 3.6.1.27). Catalysed by undecaprenyl-diphosphatase: MPTP_1664.

## Other genes on the map
MPTP_1022: multimodular transpeptidase-transglycosylase/penicillin-binding protein 1A/1B (PBP1) [K05366; EC 2.4.99.28, 3.4.16.4]
MPTP_0648: multimodular transpeptidase-transglycosylase [K12555; EC 2.4.99.28, 3.4.16.4]
MPTP_0939: multimodular transpeptidase-transglycosylase [K03693]
MPTP_0595: cell division protein FtsI, peptidoglycansynthetase [K00687]
MPTP_0768: cell division protein FtsI, peptidoglycansynthetase [K12556]

The pathway described above: Peptidoglycan biosynthesis - Melissococcus plutonius ATCC 35311
KEGG pathway mps00550
Class: Metabolism > Glycan biosynthesis and metabolism

Peptidoglycan is a macromolecule made of long aminosugar strands cross-linked by short peptides. It forms the cell wall in bacteria surrounding the cytoplasmic membrane. The glycan strands are typically comprised of repeating N-acetylglucosamine (GlcNAc) and N-acetylmuramic acid (MurNAc) disaccharides. Each MurNAc is linked to a peptide of three to five amino acid residues. Disaccharide subunits are first assembled on the cytoplasmic side of the bacterial membrane on a polyisoprenoid anchor (lipid I and II). Polymerization of disaccharide subunits by transglycosylases and cross-linking of glycan strands by transpeptidases occur on the other side of the membrane. Bacterial cell wall biosynthesis inhibitors form a major class of antibiotics.
